Alternate Carbon Metabolism in Acetobacterium dehalogenans DSM 11527
Subsystem of EMBL GEMs Acetobacterium dehalogenans DSM 11527, a genome-scale metabolic model of Acetobacterium dehalogenans DSM 11527. It holds 67 reactions and 64 genes.
The model file names no subsystems; reactions are grouped by the subsystem or pathway that their identifiers have in BiGG, VMH, KEGG or MetaCyc, so a group may be only a fragment of its pathway.

1. 5-dehydro-D-gluconate reductase (5DGLCNR), EC 1.1.1.69
   5-Dehydro-D-gluconate + H+ + Nicotinamide adenine dinucleotide phosphate - reduced <-> D-Gluconate + Nicotinamide adenine dinucleotide phosphate  (cytosol)
   Genes: WP_051355632.1

2. Alpha-amylase (AAMYL)
   1,4-alpha-D-glucan -> Maltohexaose  (cytosol)
   Genes: WP_026395621.1

3. Amylomaltase (maltohexaose) (AMALT4), EC 2.4.1.25
   Maltose + Maltohexaose -> D-Glucose + Maltoheptaose  (cytosol)
   Genes: WP_026393781.1

4. Xylose isomerase (XYLI2), EC 5.3.1.5
   D-Glucose <-> D-Fructose  (cytosol)

5. Hexokinase (D-fructose:ATP) (HEX7), EC 2.7.1.4
   ATP + D-Fructose -> ADP + D-Fructose 6-phosphate + H+  (cytosol)

6. D-fructose 6-phosphate phosphatase (F6PP)
   D-Fructose 6-phosphate + H2O -> D-Fructose + Phosphate  (cytosol)
   Genes: WP_026396021.1

7. Maltodextrin glucosidase (maltoheptaose) (MLTG5), EC 3.2.1.20
   H2O + Maltoheptaose -> D-Glucose + Maltohexaose  (cytosol)
   Genes: WP_035355433.1

8. Maltodextrin glucosidase (maltohexaose) (MLTG4), EC 3.2.1.20
   H2O + Maltohexaose -> D-Glucose + Maltopentaose  (cytosol)
   Genes: WP_035355433.1

9. Amylomaltase (maltopentaose) (AMALT3), EC 2.4.1.25
   Maltose + Maltopentaose -> D-Glucose + Maltohexaose  (cytosol)
   Genes: WP_026393781.1

10. Maltodextrin glucosidase (maltopentaose) (MLTG3), EC 3.2.1.74
   H2O + Maltopentaose -> D-Glucose + Maltotetraose  (cytosol)
   Genes: WP_035355433.1

11. Amylomaltase (maltotetraose) (AMALT2), EC 2.4.1.25
   Maltose + Maltotetraose -> D-Glucose + Maltopentaose  (cytosol)
   Genes: WP_026393781.1

12. Maltodextrin glucosidase (maltotetraose) (MLTG2)
   H2O + Maltotetraose -> D-Glucose + Maltotriose  (cytosol)
   Genes: WP_035355433.1

13. Amylomaltase (maltotriose) (AMALT1), EC 2.4.1.25
   Maltose + Maltotriose -> D-Glucose + Maltotetraose  (cytosol)
   Genes: WP_026393781.1

14. Maltodextrin glucosidase (maltotriose) (MLTG1), EC 3.2.1.20
   H2O + Maltotriose -> D-Glucose + Maltose  (cytosol)
   Genes: WP_035355433.1

15. N-Acetylneuraminate lyase (ACNML), EC 4.1.3.3
   N-Acetylneuraminate -> N-Acetyl-D-mannosamine + Pyruvate  (cytosol)

16. N-acetyl-D-mannosamine kinase (AMANK), EC 2.7.1.60
   N-Acetyl-D-mannosamine + ATP -> N-Acetyl-D-mannosamine 6-phosphate + ADP + H+  (cytosol)
   Genes: WP_084505065.1

17. N-acetylmannosamine 6-phosphate epimerase (AMANAPEr), EC 5.1.3.9
   N-Acetyl-D-mannosamine 6-phosphate <-> N-Acetyl-D-glucosamine 6-phosphate  (cytosol)

18. Methylisocitrate lyase (MCITL2), EC 4.1.3.30
   Methylisocitrate <-> Pyruvate + Succinate  (cytosol)

19. 3-oxoacid CoA-transferase (Succinyl-CoA: 3-methylbutanoate) (OCOAT2r)
   Succinyl-CoA + 3-Methylbutanoic acid <-> Succinate + Isovaleryl-CoA  (cytosol)
   Genes: WP_026394034.1

20. 4-methyl-2-oxopentaoate dehydrogenase (ferredoxin) (VOR1b)
   4-Methyl-2-oxopentanoate + Coenzyme A + Ferredoxin (oxidized form 4:2) <-> CO2 + H+ + Isovaleryl-CoA + Ferredoxin (reduced form 4:2)  (cytosol)

21. Butyraldehyde:ferredoxin oxidoreductase (BUTAFDOR)
   Butanal + H2O + Ferredoxin (oxidized form 4:2) <-> Butyrate (n-C4:0) + 3 H+ + Ferredoxin (reduced form 4:2)  (cytosol)

22. Pyruvate synthase (POR3b)
   2-Oxobutanoate + Coenzyme A + Ferredoxin (oxidized form 4:2) <-> CO2 + H+ + Propanoyl-CoA + Ferredoxin (reduced form 4:2)  (cytosol)

23. 3-methyl-2-oxopentanoate dehydrogenase (ferredoxin) (VOR3b)
   (S)-3-Methyl-2-oxopentanoate + Coenzyme A + Ferredoxin (oxidized form 4:2) <-> CO2 + H+ + 2-Methylbutanoyl-CoA + Ferredoxin (reduced form 4:2)  (cytosol)

24. 2-methylcitrate synthase (MCITS), EC 2.3.3.5
   H2O + Oxaloacetate + Propanoyl-CoA -> 2-Methylcitrate + Coenzyme A + H+  (cytosol)
   Genes: WP_026393179.1

25. Phosphate acetyltransferase (PTA2), EC 2.3.1.8
   Phosphate + Propanoyl-CoA -> Coenzyme A + Propanoyl phosphate  (cytosol)

26. Propionate kinase (PPAKr), EC 2.7.2.15
   ADP + Propanoyl phosphate <-> ATP + Propionate (n-C3:0)  (cytosol)
   Genes: WP_026394763.1

27. Acetate-CoA ligase (ADP-forming) (ACCOAL), EC 6.2.1.13
   ATP + Coenzyme A + Propionate (n-C3:0) -> ADP + Phosphate + Propanoyl-CoA  (cytosol)

28. Alcohol dehydrogenase (methanol) (ALCD1), EC 1.1.1.244
   Methanol + Nicotinamide adenine dinucleotide <-> Formaldehyde + H+ + Nicotinamide adenine dinucleotide - reduced  (cytosol)
   Genes: WP_026394143.1

29. Alcohol dehydrogenase (glycerol) (ALCD19), EC 1.1.1.72
   D-Glyceraldehyde + H+ + Nicotinamide adenine dinucleotide - reduced <-> Glycerol + Nicotinamide adenine dinucleotide  (cytosol)
   Genes: WP_026395987.1

30. Glycerol dehydrogenase (GLYCDx), EC 1.1.1.6
   Glycerol + Nicotinamide adenine dinucleotide -> Dihydroxyacetone + H+ + Nicotinamide adenine dinucleotide - reduced  (cytosol)
   Genes: WP_026394348.1 or WP_026394843.1

31. Dihydroxyacetone phosphotransferase (DHAPT), EC 2.7.1.121
   Dihydroxyacetone + Phosphoenolpyruvate -> Dihydroxyacetone phosphate + Pyruvate  (cytosol)
   Genes: WP_026393278.1 and WP_026393279.1 and WP_026395065.1 and WP_026396038.1 and WP_026396039.1

32. Alkaline phosphatase (ALKP), EC 3.1.3.2
   Dihydroxyacetone phosphate + H2O -> Dihydroxyacetone + Phosphate  (cytosol)
   Genes: WP_051355924.1 or WP_051355925.1

33. Glycerol-3-phosphate dehydrogenase (NADP) (G3PD2), EC 1.1.1.94
   Glycerol 3-phosphate + Nicotinamide adenine dinucleotide phosphate <-> Dihydroxyacetone phosphate + H+ + Nicotinamide adenine dinucleotide phosphate - reduced  (cytosol)
   Genes: WP_026395750.1

34. Tagatose-bisphosphate aldolase (TGBPA), EC 4.1.2.40
   D-Tagatose 1,6-biphosphate <-> Dihydroxyacetone phosphate + Glyceraldehyde 3-phosphate  (cytosol)

35. Glycerol kinase (GLYK), EC 2.7.1.30
   ATP + Glycerol -> ADP + Glycerol 3-phosphate + H+  (cytosol)
   Genes: WP_026393899.1 or WP_026395530.1

36. Glycerol-3-phosphatase (G3PT), EC 3.1.3.21
   Glycerol 3-phosphate + H2O -> Glycerol + Phosphate  (cytosol)
   Genes: WP_026396021.1

37. Alcohol dehydrogenase (butanol) (ALCD4), EC 1.1.1, 1.1.1.-
   Nicotinamide adenine dinucleotide + Butanol <-> Butanal + H+ + Nicotinamide adenine dinucleotide - reduced  (cytosol)
   Genes: WP_026394143.1 or WP_026395987.1

38. L-fucose isomerase (ARABDI), EC 5.3.1.3
   D Arabinose <-> D-Ribulose  (cytosol)
   Genes: WP_026394569.1

39. Arginine deiminase (ARGDr), EC 3.5.3.6
   L-Arginine + H2O -> L-Citrulline + Ammonium  (cytosol)
   Genes: WP_026395083.1 or WP_026396137.1

40. 3,5-cyclic-nucleotide phosphodiesterase (CDGUNPD)
   H2O + Cyclic diguanosine monophosphate -> H+ + 5-Phosphoguanylyl(3->5)guanosine  (cytosol)
   Genes: WP_026393258.1 or WP_026394760.1 or WP_026395557.1 or WP_026396280.1 or WP_051355570.1 or WP_051355613.1 or WP_051355660.1 or WP_051355691.1 or WP_084504887.1

41. 2,4-dihydroxyhept-2-ene-1,7-dioic acid aldolase (DHEDAA), EC 4.1.2.52
   2,4-Dihydroxyhept-2-enedioate -> Pyruvate + Succinic semialdehyde  (cytosol)

42. Beta-fructofuranosidase (FFSD), EC 3.2.1.26
   H2O + Sucrose 6-phosphate -> D-Fructose + D-Glucose 6-phosphate  (cytosol)
   Genes: WP_026394646.1

43. Phosphoglucomutase (PGMT), EC 5.4.2.5
   D-Glucose 1-phosphate <-> D-Glucose 6-phosphate  (cytosol)
   Genes: WP_026394848.1

44. Fructose-1-phosphate kinase (FRUK), EC 2.7.1.56
   ATP + D-Fructose 1-phosphate -> ADP + D-Fructose 1,6-bisphosphate + H+  (cytosol)
   Genes: WP_026395395.1

45. A-galactosidase (melibiose) (GALS3), EC 3.2.1.22
   H2O + Melibiose -> D-Galactose + D-Glucose  (cytosol)
   Genes: WP_035355433.1

46. Galactokinase (GALKr), EC 2.7.1.6
   ATP + D-Galactose <-> ADP + Alpha-D-Galactose 1-phosphate + H+  (cytosol)

47. UDPglucose--hexose-1-phosphate uridylyltransferase (UGLT), EC 2.7.7.12
   Alpha-D-Galactose 1-phosphate + UDPglucose <-> D-Glucose 1-phosphate + UDPgalactose  (cytosol)

48. UDPglucose 4-epimerase (UDPG4E), EC 5.1.3.2
   UDPglucose <-> UDPgalactose  (cytosol)
   Genes: WP_026394394.1 or WP_026394805.1 or WP_026395939.1

49. Galactitol-1-phosphate dehydrogenase (GLTPD), EC 1.1.1.251, 1.1.1.
   Galactitol 1-phosphate + Nicotinamide adenine dinucleotide <-> H+ + Nicotinamide adenine dinucleotide - reduced + D-Tagatose 6-phosphate  (cytosol)

50. Phosphofructokinase (PFK_2), EC 2.7.1.56
   ATP + D-Tagatose 6-phosphate -> ADP + H+ + D-Tagatose 1,6-biphosphate  (cytosol)
   Genes: WP_026395528.1

51. Hydroxypyruvate reductase (NADH) (HPYRRx), EC 1.1.1.81
   H+ + Hydroxypyruvate + Nicotinamide adenine dinucleotide - reduced -> (R)-Glycerate + Nicotinamide adenine dinucleotide  (cytosol)
   Genes: WP_026393936.1 or WP_026395267.1

52. Tartronate semialdehyde reductase (TRSARr), EC 1.1.1.60
   2-Hydroxy-3-oxopropanoate + H+ + Nicotinamide adenine dinucleotide - reduced <-> (R)-Glycerate + Nicotinamide adenine dinucleotide  (cytosol)
   Genes: WP_026395517.1

53. Ketoinositol reductase (INOSR)
   Myo-Inositol + Nicotinamide adenine dinucleotide phosphate <-> H+ + Nicotinamide adenine dinucleotide phosphate - reduced + 2-Inosose  (cytosol)

54. Lacaldehyde reductase (S-propane-1,2-diol forming) (LCARS), EC 1.1.1.77
   H+ + L-Lactaldehyde + Nicotinamide adenine dinucleotide - reduced <-> (S)-Propane-1,2-diol + Nicotinamide adenine dinucleotide  (cytosol)
   Genes: WP_026395603.1 or WP_026396276.1

55. Propanediol dehydratase (PPDD), EC 4.2.1.28
   (S)-Propane-1,2-diol -> H2O + Propanal  (cytosol)
   Genes: WP_026396055.1 and WP_026396056.1 and WP_026396057.1

56. Phenylacetate-CoA ligase (PACCOAL), EC 6.2.1.30
   ATP + Coenzyme A + Phenylacetic acid -> AMP + Phenylacetyl-CoA + Diphosphate  (cytosol)
   Genes: WP_026393872.1 or WP_026395185.1 or WP_026395399.1

57. Phosphoglycolate phosphatase (PGLYCP), EC 3.1.3.18
   2-Phosphoglycolate + H2O -> Glycolate + Phosphate  (cytosol)
   Genes: WP_026394039.1 or WP_026395085.1 or WP_026395449.1 or WP_051355758.1

58. Phosphomannomutase (PMANM), EC 5.4.2.8
   D-Mannose 1-phosphate <-> D-Mannose 6-phosphate  (cytosol)
   Genes: WP_026393421.1

59. Mannose 6-phosphate phosphatase (MN6PP)
   H2O + D-Mannose 6-phosphate -> D-Mannose + Phosphate  (cytosol)
   Genes: WP_026395020.1 or WP_026396021.1

60. Hexokinase (D-mannose:ATP) (HEX4), EC 2.7.1.7
   ATP + D-Mannose -> ADP + H+ + D-Mannose 6-phosphate  (cytosol)

61. Phosphopentomutase 2 (deoxyribose) (PPM2), EC 5.4.2.7
   2-Deoxy-D-ribose 1-phosphate <-> 2-Deoxy-D-ribose 5-phosphate  (cytosol)

62. Deoxyribose-phosphate aldolase (DRPA), EC 4.1.2.4
   2-Deoxy-D-ribose 5-phosphate -> Acetaldehyde + Glyceraldehyde 3-phosphate  (cytosol)
   Genes: WP_026394042.1 or WP_026395754.1

63. Sucrose hydrolyzing enzyme (SUCR), EC 3.2.1.48
   H2O + Sucrose -> D-Fructose + D-Glucose  (cytosol)
   Genes: WP_026394646.1

64. Xylose isomerase (XYLI1), EC 5.3.1.5
   D-Xylose <-> D-Xylulose  (cytosol)

65. Xylulokinase (XYLK), EC 2.7.1.17
   ATP + D-Xylulose -> ADP + H+ + D-Xylulose 5-phosphate  (cytosol)
   Genes: WP_026394044.1 or WP_051355800.1

66. Ribose 5-phosphate phosphatase (R5PP)
   H2O + Alpha-D-Ribose 5-phosphate -> Phosphate + D-Ribose  (cytosol)
   Genes: WP_026396021.1

67. Ribokinase (RBK), EC 2.7.1.15
   ATP + D-Ribose -> ADP + H+ + Alpha-D-Ribose 5-phosphate  (cytosol)
   Genes: WP_026393298.1

Genes: WP_051355632.1, WP_026395621.1, WP_026394143.1, WP_026395987.1, WP_051355924.1, WP_051355925.1, WP_026393781.1, WP_084505065.1, WP_026394569.1, WP_026395083.1, WP_026396137.1, WP_026393258.1, WP_026394760.1, WP_026395557.1, WP_026396280.1, WP_051355570.1, WP_051355613.1, WP_051355660.1, WP_051355691.1, WP_084504887.1, WP_026393278.1, WP_026393279.1, WP_026395065.1, WP_026396038.1, WP_026396039.1, WP_026394042.1, WP_026395754.1, WP_026396021.1, WP_026394646.1, WP_026395395.1, WP_026395750.1, WP_035355433.1, WP_026394348.1, WP_026394843.1, WP_026393899.1, WP_026395530.1, WP_026393936.1, WP_026395267.1, WP_026395603.1, WP_026396276.1, WP_026393179.1, WP_026395020.1, WP_026394034.1, WP_026393872.1, WP_026395185.1, WP_026395399.1, WP_026395528.1, WP_026394039.1, WP_026395085.1, WP_026395449.1, WP_051355758.1, WP_026394848.1, WP_026393421.1, WP_026394763.1, WP_026396055.1, WP_026396056.1, WP_026396057.1, WP_026393298.1, WP_026395517.1, WP_026394394.1, WP_026394805.1, WP_026395939.1, WP_026394044.1, WP_051355800.1